Organism: Cervus elaphus hippelaphus. Proteins placed by automatic annotation (unreviewed entries).

Sub-pathway: protein N(6)-(lipoyl)lysine from octanoyl-[acyl-carrier-protein]
Step 2 of 2: lipoyl synthase (EC 2.8.1.8). Genes: LIAS (Celaphus_00018693, A0A212CLY6)
  [[Fe-S] cluster scaffold protein carrying a second [4Fe-4S](2+) cluster] + N(6)-octanoyl-L-lysyl-[protein] + 2 oxidized [2Fe-2S]-[ferredoxin] + 2 S-adenosyl-L-methionine + 4 H(+) = [[Fe-S] cluster scaffold protein] + N(6)-[(R)-dihydrolipoyl]-L-lysyl-[protein] + 4 Fe(3+) + 2 hydrogen sulfide + 2 5'-deoxyadenosine + 2 L-methionine + 2 reduced [2Fe-2S]-[ferredoxin] [RHEA:16585]

Not placed at a step:
Other members. Genes: Celaphus_00009228 (A0A212DIC6)

Pathway: protein lipoylation via endogenous pathway (protein modification) in Cervus elaphus hippelaphus.
